MapMan bin: Solute transport > carrier-mediated transport > VIT family
Species: Vanilla planifolia
Database: MapMan bin assignment (PLAZA 5.0)
Identifier: 24.2.12
Parent bin: Solute transport > carrier-mediated transport
Child terms with annotated genes: Solute transport > carrier-mediated transport > VIT family > metal cation transporter (VIT) (2); Solute transport > carrier-mediated transport > VIT family > metal cation transporter (MEB) (1); Solute transport > carrier-mediated transport > VIT family > iron cation transporter (VTL) (7)

Solute transport > carrier-mediated transport > VIT family > metal cation transporter (VIT) (2):
- HPP92_023443
- HPP92_023452

Solute transport > carrier-mediated transport > VIT family > metal cation transporter (MEB) (1):
HPP92_025865

Solute transport > carrier-mediated transport > VIT family > iron cation transporter (VTL) (7):
HPP92_004388, HPP92_004428, HPP92_007408, HPP92_009301, HPP92_020997, HPP92_021025, HPP92_027190
